1-deoxy-D-xylulose 5-phosphate biosynthesis in Pseudomonas palleroniana

Class: Metabolic intermediate biosynthesis. Proteins placed by automatic annotation (unreviewed entries).

Sub-pathway: 1-deoxy-D-xylulose 5-phosphate from D-glyceraldehyde 3-phosphate and pyruvate
Step 1 of 1: 1-deoxy-D-xylulose-5-phosphate synthase (EC 2.2.1.7). Genes: dxs (C9383_18380, A0A1H5A925)
  D-glyceraldehyde 3-phosphate + pyruvate + H(+) = 1-deoxy-D-xylulose 5-phosphate + CO2 [RHEA:12605]
